# Protein export - Pyrococcus sp. ST04
KEGG pathway pys03060
Organism: Pyrococcus sp. ST04 (Prokaryotes > Archaea > Methanobacteriota > Pyrococcus)
Genes are placed on KEGG's reference pathway by orthology. The organism may not use every step.
Class: Genetic Information Processing > Folding, sorting and degradation

The protein export is the active transport of proteins from the cytoplasm to the exterior of the cell, or to the periplasmic compartment in Gram-negative bacteria. The sec dependent pathway is the general protein export system that transports newly synthesized proteins into or across the cell membrane. The translocation channel is formed from a conserved trimeric membrane protein complex, called the Sec61/SecY complex. The twin-arginine translocation (Tat) pathway is another protein transport system that transports folded proteins in bacteria, archaea, and chloroplasts. Many Tat systems comprise three functionally different membrane proteins, TatA, TatB, and TatC, but TatA and TatE seem to have overlapping functions, with TatA having by far the more important role.

Genes
Py04_1683: preprotein translocase subunit SecY [K03076]
Py04_0325: putative preprotein translocase subunit SecD [K03072]
Py04_0324: putative preprotein translocase subunit SecF [K03074]
Py04_1586: signal recognition particle protein Srp54 [K03106; EC 3.6.5.4]
Py04_1556: signal recognition particle receptor [K03110]
Py04_0061: preprotein translocase subunit SecE [K07342]
Py04_1784: signal recognition particle protein Srp19 [K03105]
Py04_0840: arsenical pump-driving ATPase [K01551; EC 7.3.2.7, 7.3.-.-]
Py04_0605: putative signal peptidase I [K13280; EC 3.4.21.89]
Py04_0617: signal peptidase I [K13280; EC 3.4.21.89]
